Organism: Aquitalea magnusonii H3, genome GCF_002217795.2 (Betaproteobacteria); 1 of 12 orthologous groups of one pathway present.

- TadD, Flp/Tad pilus assembly pilotin TadD, contains TPR repeats (COG5010): DLM_RS17340 (WP_167467149.1, 619 aa)
Not found in this genome: CpaA (COG4960), CpaB (COG3745), CpaC (COG4964), CpaE (COG4963), CpaF (COG4962), Flp (COG3847), RcpB (COG6008), TadB (COG4965), TadC (COG2064), TadE (COG4961), TadF (COG6007)

Pathway or system: Flp/Tad pili.
